Pathway: Lipoic acid metabolism - Candidatus Fermentithermobacillus carboniphilus
KEGG pathway fcz00785
Organism: Candidatus Fermentithermobacillus carboniphilus (Prokaryotes > Bacteria > other Bacillota > Fermentithermobacillus)
The steps and any description are KEGG's general ones. This genome's genes are matched to them by orthology.
Only part of this genome's gene assignments is listed here.
Class: Metabolism > Metabolism of cofactors and vitamins

## Glycine cleavage system (module M00621, complete in this genome)
Step 1: Glycine + Lipoylprotein <=> [Protein]-S8-aminomethyldihydrolipoyllysine + CO2 (R03425, EC 1.4.4.2). Catalysed by glycine cleavage system P protein (glycine dehydrogenase) subunit 1: gcvPA (IMF26_02420), gcvPA (IMF26_04225); glycine cleavage system P protein (glycine dehydrogenase) subunit 2: gcvPB (IMF26_02415), gcvPB (IMF26_04230).
Step 2: [Protein]-S8-aminomethyldihydrolipoyllysine + Tetrahydrofolate <=> Dihydrolipoylprotein + 5,10-Methylenetetrahydrofolate + Ammonia (R04125, EC 2.1.2.10). Catalysed by glycine cleavage system T protein (aminomethyltransferase): gcvT (IMF26_02430).
Step 3: Dihydrolipoylprotein <=> Lipoylprotein. Dihydrolipoylprotein + NAD+ <=> Lipoylprotein + NADH + H+ (R03815, EC 1.8.1.4). Catalysed by dihydrolipoyl dehydrogenase: lpdA (IMF26_02395).
Step 4: From the substrate of step 2: Glycine + Tetrahydrofolate => Ammonia + 5,10-Methylenetetrahydrofolate. Glycine + Tetrahydrofolate + NAD+ <=> 5,10-Methylenetetrahydrofolate + Ammonia + CO2 + NADH + H+ (R01221, EC 1.4.1.27). Catalysed by glycine cleavage system P protein (glycine dehydrogenase) subunit 1: gcvPA; glycine cleavage system P protein (glycine dehydrogenase) subunit 2: gcvPB; dihydrolipoyl dehydrogenase: lpdA; glycine cleavage system T protein (aminomethyltransferase): gcvT; glycine cleavage system H protein: gcvH (IMF26_02425).

## Further reactions
Enzyme N6-(dihydrolipoyl)lysine <=> Enzyme N6-(lipoyl)lysine. Enzyme N6-(dihydrolipoyl)lysine + NAD+ <=> Enzyme N6-(lipoyl)lysine + NADH + H+ (R07618, EC 1.8.1.4). Catalysed by dihydrolipoyl dehydrogenase: lpdA.

## Modules complete in this genome
Glycine cleavage system (M00621)
Pyruvate oxidation, pyruvate => acetyl-CoA (M00307)
